AGORA2 Roseburia intestinalis ERR2221171: Glycerophospholipid metabolism (part 2 of 2)
Organism: Roseburia intestinalis ERR2221171
149 reactions and 25 genes.

reaction | equation | compartment | EC | gene rule | PMID
anteisopentadecanoyl-Phosphatidylglycerophosphate phosphohydrolase | H2O + Phosphatidylglycerophosphate (12-methyl-tetradecanoyl, anteiso-C15) -> Phosphatidylglycerol (12-methyl-tetradecanoyl, anteiso-C15) + phosphate | cytosol | 3.1.3.27 | ERR2221171.contigs.RAST.CDS.1269 or ERR2221171.contigs.RAST.CDS.1105 | -
anteisoheptadecanoyl-glycerol-3-phosphate O-acyltransferase | fa12coa,Anteiso-C17:0 CoA Anteisoheptadecanoyl-CoA + Glycerol 3-phosphate -> 1-anteisoheptadecanoyl-sn-glycerol 3-phosphate (14-methyl-hexadecanoyl, anteiso-C17) + CoA | cytosol | 2.3.1.15 | (ERR2221171.contigs.RAST.CDS.4025 or ERR2221171.contigs.RAST.CDS.514) and ERR2221171.contigs.RAST.CDS.1375 | -
anteisoheptadecanoyl-1-acylglycerol-3-phosphate O-acyltransferase | 1-anteisoheptadecanoyl-sn-glycerol 3-phosphate (14-methyl-hexadecanoyl, anteiso-C17) + fa12coa,Anteiso-C17:0 CoA Anteisoheptadecanoyl-CoA -> CoA + 1,2-dianteisoheptadecanoyl-sn-glycerol 3-phosphate (14-methyl-hexadecanoyl, anteiso-C17) | cytosol | 2.3.1.51 | ERR2221171.contigs.RAST.CDS.4032 or ERR2221171.contigs.RAST.CDS.2855 | -
anteisoheptadecanoyl-phosphatidate cytidylyltransferase | CTP + H+ + 1,2-dianteisoheptadecanoyl-sn-glycerol 3-phosphate (14-methyl-hexadecanoyl, anteiso-C17) -> CDP-1,2-dianteisoheptadecanoylglycerol (14-methyl-hexadecanoyl, anteiso-C17) + Diphosphate | cytosol | 2.7.7.41 | ERR2221171.contigs.RAST.CDS.2593 | -
anteisoheptadecanoyl-CDPdiacylglycerolsn-glycerol-3-phosphate 3-phosphatidyltransferase | CDP-1,2-dianteisoheptadecanoylglycerol (14-methyl-hexadecanoyl, anteiso-C17) + Glycerol 3-phosphate -> CMP + H+ + Phosphatidylglycerophosphate (14-methyl-hexadecanoyl, anteiso-C17) | cytosol | 2.7.8.5 | ERR2221171.contigs.RAST.CDS.2889 | -
anteisoheptadecanoyl-Phosphatidylglycerophosphate phosphohydrolase | H2O + Phosphatidylglycerophosphate (14-methyl-hexadecanoyl, anteiso-C17) -> Phosphatidylglycerol (14-methyl-hexadecanoyl, anteiso-C17) + phosphate | cytosol | 3.1.3.27 | ERR2221171.contigs.RAST.CDS.1269 or ERR2221171.contigs.RAST.CDS.1105 | -
anteisoheptadecanoyl-CDPdiacylglycerol-serine O-phosphatidyltransferase | CDP-1,2-dianteisoheptadecanoylglycerol (14-methyl-hexadecanoyl, anteiso-C17) + L-serine -> CMP + H+ + Phosphatidylserine (14-methyl-hexadecanoyl, anteiso-C17) | cytosol | 2.7.8.8 | - | -
anteisoheptadecanoyl-phosphatidylserine decarboxylase | H+ + Phosphatidylserine (14-methyl-hexadecanoyl, anteiso-C17) -> CO2 + Phosphatidylethanolamine (14-methyl-hexadecanoyl, anteiso-C17) | cytosol | 4.1.1.65 | - | -
isotetradecanoyl-glycerol-3-phosphate O-acyltransferase | Glycerol 3-phosphate + H+ + fa1coa,Iso-C14:0 CoA Isotetradecanoyl-CoA -> 1-isotetradecanoyl-sn-glycerol 3-phosphate (12-methyl-tridecanoyl, iso-C14) + CoA | cytosol | 2.3.1.15 | ERR2221171.contigs.RAST.CDS.1375 and (ERR2221171.contigs.RAST.CDS.4025 or ERR2221171.contigs.RAST.CDS.514) | -
isotetradecanoyl-1-acylglycerol-3-phosphate O-acyltransferase | 1-isotetradecanoyl-sn-glycerol 3-phosphate (12-methyl-tridecanoyl, iso-C14) + fa1coa,Iso-C14:0 CoA Isotetradecanoyl-CoA -> CoA + H+ + 1,2-diisotetradecanoyl-sn-glycerol 3-phosphate (12-methyl-tridecanoyl, iso-C14) | cytosol | 2.3.1.51 | ERR2221171.contigs.RAST.CDS.2855 or ERR2221171.contigs.RAST.CDS.4032 | -
isotetradecanoyl-phosphatidate cytidylyltransferase | CTP + H+ + 1,2-diisotetradecanoyl-sn-glycerol 3-phosphate (12-methyl-tridecanoyl, iso-C14) -> CDP-1,2-diisotetradecanoylglycerol (12-methyl-tridecanoyl, iso-C14) + Diphosphate | cytosol | 2.7.7.41 | ERR2221171.contigs.RAST.CDS.2593 | -
isotetradecanoyl-CDPdiacylglycerolsn-glycerol-3-phosphate 3-phosphatidyltransferase | CDP-1,2-diisotetradecanoylglycerol (12-methyl-tridecanoyl, iso-C14) + Glycerol 3-phosphate -> CMP + H+ + Phosphatidylglycerophosphate (12-methyltridecanoyl, iso-C14) | cytosol | 2.7.8.5 | ERR2221171.contigs.RAST.CDS.2889 | -
isotetradecanoyl-Phosphatidylglycerophosphate phosphohydrolase | H2O + Phosphatidylglycerophosphate (12-methyltridecanoyl, iso-C14) -> Phosphatidylglycerol (12-methyltridecanoyl, iso-C14) + phosphate | cytosol | 3.1.3.27 | ERR2221171.contigs.RAST.CDS.1269 or ERR2221171.contigs.RAST.CDS.1105 | -
isopentadecanoyl-glycerol-3-phosphate O-acyltransferase | Glycerol 3-phosphate + H+ + fa3coa,Iso-C15:0 CoA Isopentadecanoyl-CoA -> 1-isopentadecanoyl-sn-glycerol 3-phosphate (13-methyl-tetradecanoyl, iso-C15) + CoA | cytosol | 2.3.1.15 | ERR2221171.contigs.RAST.CDS.1375 and (ERR2221171.contigs.RAST.CDS.4025 or ERR2221171.contigs.RAST.CDS.514) | -
isopentadecanoyl-1-acylglycerol-3-phosphate O-acyltransferase | 1-isopentadecanoyl-sn-glycerol 3-phosphate (13-methyl-tetradecanoyl, iso-C15) + fa3coa,Iso-C15:0 CoA Isopentadecanoyl-CoA -> CoA + H+ + 1,2-diisopentadecanoyl-sn-glycerol 3-phosphate (13-methyl-tetradecanoyl, iso-C15) | cytosol | 2.3.1.51 | ERR2221171.contigs.RAST.CDS.2855 or ERR2221171.contigs.RAST.CDS.4032 | -
isopentadecanoyl-phosphatidate cytidylyltransferase | CTP + H+ + 1,2-diisopentadecanoyl-sn-glycerol 3-phosphate (13-methyl-tetradecanoyl, iso-C15) -> CDP-1,2-diisopentadecanoylglycerol (13-methyl-tetradecanoyl, iso-C15) + Diphosphate | cytosol | 2.7.7.41 | ERR2221171.contigs.RAST.CDS.2593 | -
isopentadecanoyl-CDPdiacylglycerolsn-glycerol-3-phosphate 3-phosphatidyltransferase | CDP-1,2-diisopentadecanoylglycerol (13-methyl-tetradecanoyl, iso-C15) + Glycerol 3-phosphate -> CMP + H+ + Phosphatidylglycerophosphate (13-methyltetradecanoyl, iso-C15) | cytosol | 2.7.8.5 | ERR2221171.contigs.RAST.CDS.2889 | -
isopentadecanoyl-Phosphatidylglycerophosphate phosphohydrolase | H2O + Phosphatidylglycerophosphate (13-methyltetradecanoyl, iso-C15) -> Phosphatidylglycerol (13-methyltetradecanoyl, iso-C15) + phosphate | cytosol | 3.1.3.27 | ERR2221171.contigs.RAST.CDS.1105 or ERR2221171.contigs.RAST.CDS.1269 | -
isohexadecanoyl-glycerol-3-phosphate O-acyltransferase | Glycerol 3-phosphate + H+ + fa6coa,Iso-C16:0 CoA Isohexadecanoyl-CoA -> 1-isohexadecanoyl-sn-glycerol 3-phosphate (14-methyl-pentadecanoyl, iso-C16) + CoA | cytosol | 2.3.1.15 | ERR2221171.contigs.RAST.CDS.1375 and (ERR2221171.contigs.RAST.CDS.514 or ERR2221171.contigs.RAST.CDS.4025) | -
isohexadecanoyl-1-acylglycerol-3-phosphate O-acyltransferase | 1-isohexadecanoyl-sn-glycerol 3-phosphate (14-methyl-pentadecanoyl, iso-C16) + fa6coa,Iso-C16:0 CoA Isohexadecanoyl-CoA -> CoA + H+ + 1,2-diisohexadecanoyl-sn-glycerol 3-phosphate (14-methyl-pentadecanoyl, iso-C16) | cytosol | 2.3.1.51 | ERR2221171.contigs.RAST.CDS.4032 or ERR2221171.contigs.RAST.CDS.2855 | -
isohexadecanoyl-phosphatidate cytidylyltransferase | CTP + H+ + 1,2-diisohexadecanoyl-sn-glycerol 3-phosphate (14-methyl-pentadecanoyl, iso-C16) -> CDP-1,2-diisohexadecanoylglycerol (14-methyl-pentadecanoyl, iso-C16) + Diphosphate | cytosol | 2.7.7.41 | ERR2221171.contigs.RAST.CDS.2593 | -
isohexadecanoyl-CDPdiacylglycerolsn-glycerol-3-phosphate 3-phosphatidyltransferase | CDP-1,2-diisohexadecanoylglycerol (14-methyl-pentadecanoyl, iso-C16) + Glycerol 3-phosphate -> CMP + H+ + Phosphatidylglycerophosphate (14-methylpentadecanoyl, iso-C16) | cytosol | 2.7.8.5 | ERR2221171.contigs.RAST.CDS.2889 | -
isohexadecanoyl-Phosphatidylglycerophosphate phosphohydrolase | H2O + Phosphatidylglycerophosphate (14-methylpentadecanoyl, iso-C16) -> Phosphatidylglycerol (14-methylpentadecanoyl, iso-C16) + phosphate | cytosol | 3.1.3.27 | ERR2221171.contigs.RAST.CDS.1269 or ERR2221171.contigs.RAST.CDS.1105 | -
isoheptadecanoyl-glycerol-3-phosphate O-acyltransferase | Glycerol 3-phosphate + fa11coa, Iso-C17:0 CoA Isoheptadecanoyl-CoA -> 1-isoheptadecanoyl-sn-glycerol 3-phosphate (15-methyl-hexadecanoyl, iso-C17) + CoA | cytosol | 2.3.1.15 | (ERR2221171.contigs.RAST.CDS.514 or ERR2221171.contigs.RAST.CDS.4025) and ERR2221171.contigs.RAST.CDS.1375 | -
isoheptadecanoyl-1-acylglycerol-3-phosphate O-acyltransferase | 1-isoheptadecanoyl-sn-glycerol 3-phosphate (15-methyl-hexadecanoyl, iso-C17) + fa11coa, Iso-C17:0 CoA Isoheptadecanoyl-CoA -> CoA + 1,2-diisoheptadecanoyl-sn-glycerol 3-phosphate (15-methyl-hexadecanoyl, iso-C17) | cytosol | 2.3.1.51 | ERR2221171.contigs.RAST.CDS.2855 or ERR2221171.contigs.RAST.CDS.4032 | -
isoheptadecanoyl-phosphatidate cytidylyltransferase | CTP + H+ + 1,2-diisoheptadecanoyl-sn-glycerol 3-phosphate (15-methyl-hexadecanoyl, iso-C17) -> CDP-1,2-diisoheptadecanoylglycerol (15-methyl-hexadecanoyl, iso-C17) + Diphosphate | cytosol | 2.7.7.41 | ERR2221171.contigs.RAST.CDS.2593 | -
isoheptadecanoyl-CDPdiacylglycerolsn-glycerol-3-phosphate 3-phosphatidyltransferase | CDP-1,2-diisoheptadecanoylglycerol (15-methyl-hexadecanoyl, iso-C17) + Glycerol 3-phosphate -> CMP + H+ + Phosphatidylglycerophosphate (15-methyl-hexadecanoyl, iso-C17) | cytosol | 2.7.8.5 | ERR2221171.contigs.RAST.CDS.2889 | -
isoheptadecanoyl-Phosphatidylglycerophosphate phosphohydrolase | H2O + Phosphatidylglycerophosphate (15-methyl-hexadecanoyl, iso-C17) -> Phosphatidylglycerol (15-methyl-hexadecanoyl, iso-C17) + phosphate | cytosol | 3.1.3.27 | ERR2221171.contigs.RAST.CDS.1269 or ERR2221171.contigs.RAST.CDS.1105 | -
isoheptadecanoyl-CDPdiacylglycerol-serine O-phosphatidyltransferase | CDP-1,2-diisoheptadecanoylglycerol (15-methyl-hexadecanoyl, iso-C17) + L-serine -> CMP + H+ + Phosphatidylserine (15-methyl-hexadecanoyl, iso-C17) | cytosol | 2.7.8.8 | - | -
isoheptadecanoyl-phosphatidylserine decarboxylase | H+ + Phosphatidylserine (15-methyl-hexadecanoyl, iso-C17) -> CO2 + Phosphatidylethanolamine (15-methyl-hexadecanoyl, iso-C17) | cytosol | 4.1.1.65 | - | -
glycerol-3-phosphate cytidylyltransferase | CTP + Glycerol 3-phosphate + H+ -> CDPglycerol + Diphosphate | cytosol | 2.7.7.39 | - | -
Glycerol-3-Phosphate Dehydrogenase (NAD) | Glycerol 3-phosphate + NAD+ <-> Dihydroxyacetone phosphate + H+ + NADH | cytosol | 1.1.1.94 | ERR2221171.contigs.RAST.CDS.317 or ERR2221171.contigs.RAST.CDS.513 | -
glycerol-3-phosphate dehydrogenase (NADP) | Glycerol 3-phosphate + NADP+ -> Dihydroxyacetone phosphate + H+ + NADPH | cytosol | 1.1.1.94 | ERR2221171.contigs.RAST.CDS.513 or ERR2221171.contigs.RAST.CDS.317 | -
anteisopentadecanoyl-UDP-glucosyltransferase (monoglucosyl) | 1,2-Dianteisopentadecanoyl-sn-glycerol + UDPglucose <-> H+ + Monoglucosyl-1,2 dianteisopentadecanoylglycerol + UDP | cytosol | - | ERR2221171.contigs.RAST.CDS.4024 | -
anteisopentadecanoyl-UDP-glucosyltransferase (diglucosyl) | Monoglucosyl-1,2 dianteisopentadecanoylglycerol + UDPglucose <-> Diglucosyl-1,2 dianteisopentadecanoylglycerol + H+ + UDP | cytosol | - | ERR2221171.contigs.RAST.CDS.4024 | -
Glycerophosphodiester Phosphodiesterase (Glycerophosphocholine) | sn-Glycero-3-phosphocholine + H2O -> Choline + Glycerol 3-phosphate + H+ | cytosol | 3.1.4.2, 3.1.4.46 | ERR2221171.contigs.RAST.CDS.913 or ERR2221171.contigs.RAST.CDS.910 or ERR2221171.contigs.RAST.CDS.3824 | -
Lysophospholipase L1 (2-acylglycerophosphoethanolamine, n-C12:0) | 1-Acyl-sn-glycero-3-phosphoethanolamine (n-C12:0) + H2O -> laurate + sn-Glycero-3-phosphoethanolamine + H+ | cytosol | 3.1.1.5 | ERR2221171.contigs.RAST.CDS.1420 | -
Glycerophosphodiester phosphodiesterase (Glycerophosphoethanolamine) | sn-Glycero-3-phosphoethanolamine + H2O -> Ethanolamine + Glycerol 3-phosphate + H+ | cytosol | 3.1.4.46 | ERR2221171.contigs.RAST.CDS.3824 or ERR2221171.contigs.RAST.CDS.910 or ERR2221171.contigs.RAST.CDS.913 | -
Lysophospholipase L1 (2-acylglycerophosphoethanolamine, n-C14:0) | 1-Acyl-sn-glycero-3-phosphoethanolamine (n-C14:0) + H2O -> sn-Glycero-3-phosphoethanolamine + H+ + tetradecanoate (n-C14:0) | cytosol | 3.1.1.5 | ERR2221171.contigs.RAST.CDS.1420 | -
Lysophospholipase L1 (2-acylglycerophosphoethanolamine, n-C14:1) | 1-Acyl-sn-glycero-3-phosphoethanolamine (n-C14:1) + H2O -> sn-Glycero-3-phosphoethanolamine + H+ + tetradecenoate (n-C14:1) | cytosol | 3.1.1.5 | ERR2221171.contigs.RAST.CDS.1420 | -
Lysophospholipase L1 (2-acylglycerophosphoethanolamine, n-C16:0) | 1-Acyl-sn-glycero-3-phosphoethanolamine (n-C16:0) + H2O -> sn-Glycero-3-phosphoethanolamine + H+ + Hexadecanoate (n-C16:0) | cytosol | 3.1.1.5 | ERR2221171.contigs.RAST.CDS.1420 | -
Lysophospholipase L1 (2-acylglycerophosphoethanolamine, n-C16:1) | 1-Acyl-sn-glycero-3-phosphoethanolamine (n-C16:1) + H2O -> sn-Glycero-3-phosphoethanolamine + H+ + Hexadecenoate (n-C16:1) | cytosol | 3.1.1.5 | ERR2221171.contigs.RAST.CDS.1420 | -
Lysophospholipase L1 (2-acylglycerophosphoethanolamine, n-C18:0) | 1-Acyl-sn-glycero-3-phosphoethanolamine (n-C18:0) + H2O -> sn-Glycero-3-phosphoethanolamine + H+ + octadecanoate (n-C18:0) | cytosol | 3.1.1.5 | ERR2221171.contigs.RAST.CDS.1420 | -
Lysophospholipase L1 (2-acylglycerophosphoethanolamine, n-C18:1) | 1-Acyl-sn-glycero-3-phosphoethanolamine (n-C18:1) + H2O -> sn-Glycero-3-phosphoethanolamine + H+ + octadecenoate (n-C18:1) | cytosol | 3.1.1.5 | ERR2221171.contigs.RAST.CDS.1420 | -
Lysophospholipase L1 (2-acylglycerophosphoglycerol, n-C12:0) | 1-Acyl-sn-glycero-3-phosphoglycerol (n-C12:0) + H2O -> laurate + Glycerophosphoglycerol + H+ | cytosol | 3.1.1.5 | ERR2221171.contigs.RAST.CDS.1420 | -
Glycerophosphodiester phosphodiesterase (Glycerophosphoglycerol) | Glycerophosphoglycerol + H2O -> Glycerol 3-phosphate + Glycerol + H+ | cytosol | 3.1.4.46 | ERR2221171.contigs.RAST.CDS.910 or ERR2221171.contigs.RAST.CDS.3824 or ERR2221171.contigs.RAST.CDS.913 | -
Lysophospholipase L1 (2-acylglycerophosphoglycerol, n-C14:0) | 1-Acyl-sn-glycero-3-phosphoglycerol (n-C14:0) + H2O -> Glycerophosphoglycerol + H+ + tetradecanoate (n-C14:0) | cytosol | 3.1.1.5 | ERR2221171.contigs.RAST.CDS.1420 | -
Lysophospholipase L1 (2-acylglycerophosphoglycerol, n-C14:1) | 1-Acyl-sn-glycero-3-phosphoglycerol (n-C14:1) + H2O -> Glycerophosphoglycerol + H+ + tetradecenoate (n-C14:1) | cytosol | 3.1.1.5 | ERR2221171.contigs.RAST.CDS.1420 | -
Lysophospholipase L1 (2-acylglycerophosphoglycerol, n-C16:0) | 1-Acyl-sn-glycero-3-phosphoglycerol (n-C16:0) + H2O -> Glycerophosphoglycerol + H+ + Hexadecanoate (n-C16:0) | cytosol | 3.1.1.5 | ERR2221171.contigs.RAST.CDS.1420 | -
Lysophospholipase L1 (2-acylglycerophosphoglycerol, n-C16:1) | 1-Acyl-sn-glycero-3-phosphoglycerol (n-C16:1) + H2O -> Glycerophosphoglycerol + H+ + Hexadecenoate (n-C16:1) | cytosol | 3.1.1.5 | ERR2221171.contigs.RAST.CDS.1420 | -
Lysophospholipase L1 (2-acylglycerophosphoglycerol, n-C18:0) | 1-Acyl-sn-glycero-3-phosphoglycerol (n-C18:0) + H2O -> Glycerophosphoglycerol + H+ + octadecanoate (n-C18:0) | cytosol | 3.1.1.5 | ERR2221171.contigs.RAST.CDS.1420 | -
Lysophospholipase L1 (2-acylglycerophosphoglycerol, n-C18:1) | 1-Acyl-sn-glycero-3-phosphoglycerol (n-C18:1) + H2O -> Glycerophosphoglycerol + H+ + octadecenoate (n-C18:1) | cytosol | 3.1.1.5 | ERR2221171.contigs.RAST.CDS.1420 | -
Lysophospholipase L2 (2-acylglycerophosphotidate, n-C12:0) | 2-dodecanoyl-sn-glycerol 3-phosphate + H2O -> laurate + Glycerol 3-phosphate + 2 H+ | cytosol | 3.1.1.5 | ERR2221171.contigs.RAST.CDS.1420 | -
Lysophospholipase L2 (2-acylglycerophosphotidate, n-C14:0) | 2-tetradecanoyl-sn-glycerol 3-phosphate + H2O -> Glycerol 3-phosphate + 2 H+ + tetradecanoate (n-C14:0) | cytosol | 3.1.1.5 | ERR2221171.contigs.RAST.CDS.1420 | -
Lysophospholipase L2 (2-acylglycerophosphotidate, n-C14:1) | 2-tetradec-7-enoyl-sn-glycerol 3-phosphate + H2O -> Glycerol 3-phosphate + 2 H+ + tetradecenoate (n-C14:1) | cytosol | 3.1.1.5 | ERR2221171.contigs.RAST.CDS.1420 | -
Lysophospholipase L2 (2-acylglycerophosphotidate, n-C16:0) | 2-hexadecanoyl-sn-glycerol 3-phosphate + H2O -> Glycerol 3-phosphate + 2 H+ + Hexadecanoate (n-C16:0) | cytosol | 3.1.1.5 | ERR2221171.contigs.RAST.CDS.1420 | -
Lysophospholipase L2 (2-acylglycerophosphotidate, n-C16:1) | 2-hexadec-9-enoyl-sn-glycerol 3-phosphate + H2O -> Glycerol 3-phosphate + 2 H+ + Hexadecenoate (n-C16:1) | cytosol | 3.1.1.5 | ERR2221171.contigs.RAST.CDS.1420 | -
Lysophospholipase L2 (2-acylglycerophosphotidate, n-C18:0) | 2-octadecanoyl-sn-glycerol 3-phosphate + H2O -> Glycerol 3-phosphate + 2 H+ + octadecanoate (n-C18:0) | cytosol | 3.1.1.5 | ERR2221171.contigs.RAST.CDS.1420 | -
Lysophospholipase L2 (2-acylglycerophosphotidate, n-C18:1) | 2-octadec-11-enoyl-sn-glycerol 3-phosphate + H2O -> Glycerol 3-phosphate + 2 H+ + octadecenoate (n-C18:1) | cytosol | 3.1.1.5 | ERR2221171.contigs.RAST.CDS.1420 | -
Lysophospholipase L2 (2-acylglycerophosphoethanolamine, n-C12:0) | 2-Acyl-sn-glycero-3-phosphoethanolamine (n-C12:0) + H2O -> laurate + sn-Glycero-3-phosphoethanolamine + H+ | cytosol | 3.1.1.5 | ERR2221171.contigs.RAST.CDS.1420 | -
Lysophospholipase L2 (2-acylglycerophosphoethanolamine, n-C14:0) | 2-Acyl-sn-glycero-3-phosphoethanolamine (n-C14:0) + H2O -> sn-Glycero-3-phosphoethanolamine + H+ + tetradecanoate (n-C14:0) | cytosol | 3.1.1.5 | ERR2221171.contigs.RAST.CDS.1420 | -
Lysophospholipase L2 (2-acylglycerophosphoethanolamine, n-C14:1) | 2-Acyl-sn-glycero-3-phosphoethanolamine (n-C14:1) + H2O -> sn-Glycero-3-phosphoethanolamine + H+ + tetradecenoate (n-C14:1) | cytosol | 3.1.1.5 | ERR2221171.contigs.RAST.CDS.1420 | -
Lysophospholipase L2 (2-acylglycerophosphoethanolamine, n-C16:0) | 2-Acyl-sn-glycero-3-phosphoethanolamine (n-C16:0) + H2O -> sn-Glycero-3-phosphoethanolamine + H+ + Hexadecanoate (n-C16:0) | cytosol | 3.1.1.5 | ERR2221171.contigs.RAST.CDS.1420 | -
Lysophospholipase L2 (2-acylglycerophosphoethanolamine, n-C16:1) | 2-Acyl-sn-glycero-3-phosphoethanolamine (n-C16:1) + H2O -> sn-Glycero-3-phosphoethanolamine + H+ + Hexadecenoate (n-C16:1) | cytosol | 3.1.1.5 | ERR2221171.contigs.RAST.CDS.1420 | -
Lysophospholipase L2 (2-acylglycerophosphoethanolamine, n-C18:0) | 2-Acyl-sn-glycero-3-phosphoethanolamine (n-C18:0) + H2O -> sn-Glycero-3-phosphoethanolamine + H+ + octadecanoate (n-C18:0) | cytosol | 3.1.1.5 | ERR2221171.contigs.RAST.CDS.1420 | -
Lysophospholipase L2 (2-acylglycerophosphoethanolamine, n-C18:1) | 2-Acyl-sn-glycero-3-phosphoethanolamine (n-C18:1) + H2O -> sn-Glycero-3-phosphoethanolamine + H+ + octadecenoate (n-C18:1) | cytosol | 3.1.1.5 | ERR2221171.contigs.RAST.CDS.1420 | -
Lysophospholipase L2 (2-acylglycerophosphoglycerol, n-C12:0) | 2-Acyl-sn-glycero-3-phosphoglycerol (n-C12:0) + H2O -> laurate + Glycerophosphoglycerol + H+ | cytosol | 3.1.1.5 | ERR2221171.contigs.RAST.CDS.1420 | -
Lysophospholipase L2 (2-acylglycerophosphoglycerol, n-C14:0) | 2-Acyl-sn-glycero-3-phosphoglycerol (n-C14:0) + H2O -> Glycerophosphoglycerol + H+ + tetradecanoate (n-C14:0) | cytosol | 3.1.1.5 | ERR2221171.contigs.RAST.CDS.1420 | -
Lysophospholipase L2 (2-acylglycerophosphoglycerol, n-C14:1) | 2-Acyl-sn-glycero-3-phosphoglycerol (n-C14:1) + H2O -> Glycerophosphoglycerol + H+ + tetradecenoate (n-C14:1) | cytosol | 3.1.1.5 | ERR2221171.contigs.RAST.CDS.1420 | -
Lysophospholipase L2 (2-acylglycerophosphoglycerol, n-C16:0) | 2-Acyl-sn-glycero-3-phosphoglycerol (n-C16:0) + H2O -> Glycerophosphoglycerol + H+ + Hexadecanoate (n-C16:0) | cytosol | 3.1.1.5 | ERR2221171.contigs.RAST.CDS.1420 | -
Lysophospholipase L2 (2-acylglycerophosphoglycerol, n-C16:1) | 2-Acyl-sn-glycero-3-phosphoglycerol (n-C16:1) + H2O -> Glycerophosphoglycerol + H+ + Hexadecenoate (n-C16:1) | cytosol | 3.1.1.5 | ERR2221171.contigs.RAST.CDS.1420 | -
Lysophospholipase L2 (2-acylglycerophosphoglycerol, n-C18:0) | 2-Acyl-sn-glycero-3-phosphoglycerol (n-C18:0) + H2O -> Glycerophosphoglycerol + H+ + octadecanoate (n-C18:0) | cytosol | 3.1.1.5 | ERR2221171.contigs.RAST.CDS.1420 | -
Lysophospholipase L2 (2-acylglycerophosphoglycerol, n-C18:1) | 2-Acyl-sn-glycero-3-phosphoglycerol (n-C18:1) + H2O -> Glycerophosphoglycerol + H+ + octadecenoate (n-C18:1) | cytosol | 3.1.1.5 | ERR2221171.contigs.RAST.CDS.1420 | -